Organism: Pseudomonas deceptionensis. Proteins placed by automatic annotation (unreviewed entries).

Sub-pathway: D-alanine from L-alanine
Step 1 of 1: alanine racemase (EC 5.1.1.1). Genes: SAMN04489800_0956 (A0A0J6G1C9)
  L-alanine = D-alanine [RHEA:20249]

Pathway: D-alanine biosynthesis (amino-acid biosynthesis) in Pseudomonas deceptionensis.
